Organism: Heterocephalus glaber
Source: Rat Genome Database Pathway Ontology annotations
Evidence codes: ISO sequence orthology

Genes annotated directly: ISO from PID (39):
Akt1, Calm1, Calm2, Calm3, Camk2a, Camk2b, Camk2g, Cbl, Cebpb, Crebbp, Crkl, Dapk1, Ifng, Ifngr1, Il1b, Irf1, Irf9, Jak1, Jak2, Map2k1, Map3k1, Map3k11, Mapk1, Mapk3, Mtor,
Pias1, Pias4, Pik3ca, Pik3r1, Prkcd, Ptges2, Ptpn11, Rap1a, Rap1b, Rapgef1, Smad7, Socs1, Stat1, Stat3

Pathway: type II interferon signaling pathway
Type II interferon, of which there is only one in humans, binds to distinct receptors that activate the Jak-Stat signaling pathway. It is known as interferon gamma signaling.
Identifier: PW:0000896
Parent terms: is a interferon mediated signaling pathway
